Organism: Clostridium pasteurianum DSM 525 = ATCC 6013. Proteins placed by automatic annotation (unreviewed entries).

Sub-pathway: L-tryptophan from chorismate
Step 1 of 5: anthranilate synthase (EC 4.1.3.27). Genes: trpE (CLPA_c14130, A0A0H3J3R7)
  chorismate + L-glutamine = anthranilate + pyruvate + L-glutamate + H(+) [RHEA:21732]
Step 2 of 5: anthranilate phosphoribosyltransferase (EC 2.4.2.18). Genes: trpD (CLPA_c14150, A0A0H3J241)
  N-(5-phospho-beta-D-ribosyl)anthranilate + diphosphate = 5-phospho-alpha-D-ribose 1-diphosphate + anthranilate [RHEA:11768]
Step 3 of 5: phosphoribosylanthranilate isomerase (EC 5.3.1.24). Genes: trpF (CLPA_c14170, A0A0H3J0X0)
  N-(5-phospho-beta-D-ribosyl)anthranilate = 1-(2-carboxyphenylamino)-1-deoxy-D-ribulose 5-phosphate [RHEA:21540]
Step 4 of 5: indole-3-glycerol-phosphate synthase (EC 4.1.1.48). Genes: trpC (CLPA_c14160, A0A0H3J8T1)
  1-(2-carboxyphenylamino)-1-deoxy-D-ribulose 5-phosphate + H(+) = (1S,2R)-1-C-(indol-3-yl)glycerol 3-phosphate + CO2 + H2O [RHEA:23476]
Step 5 of 5: tryptophan synthase (EC 4.2.1.20). Genes: trpB (CLPA_c14180, A0A0H3J3S2), trpA (CLPA_c14190, A0A0H3J6F9)
  (1S,2R)-1-C-(indol-3-yl)glycerol 3-phosphate + L-serine = D-glyceraldehyde 3-phosphate + L-tryptophan + H2O [RHEA:10532]

Pathway: L-tryptophan biosynthesis (amino-acid biosynthesis) in Clostridium pasteurianum DSM 525 = ATCC 6013.
